Arginine biosynthesis in Acuticoccus I52.16.1

Genome GCF_022865125.1 (Alphaproteobacteria); 11 of 12 orthologous groups present.

- ArgA, N-acetylglutamate synthase (COG1246; EC 2.3.1.1): MRB58_RS14375 (WP_244777814.1, 178 aa)
  L-glutamate + acetyl-CoA = N-acetyl-L-glutamate + CoA + H(+)
- ArgJ, Glutamate N-acetyltransferase (ornithine transacetylase) (COG1364; EC 2.3.1.1;EC 2.3.1.35): MRB58_RS15245 (WP_244777975.1, 404 aa)
  L-glutamate + acetyl-CoA = N-acetyl-L-glutamate + CoA + H(+); N(2)-acetyl-L-ornithine + L-glutamate = N-acetyl-L-glutamate + L-ornithine
- ArgB, N-acetylglutamate kinase (COG0548; EC 2.7.2.8): MRB58_RS15125 (WP_244777952.1, 301 aa)
  N-acetyl-L-glutamate + ATP = N-acetyl-L-glutamyl 5-phosphate + ADP
- ArgC, N-acetyl-gamma-glutamylphosphate reductase (COG0002; EC 1.2.1.38): MRB58_RS14380 (WP_244777815.1, 344 aa)
  N-acetyl-L-glutamate 5-semialdehyde + phosphate + NADP(+) = N-acetyl-L-glutamyl 5-phosphate + NADPH + H(+)
- ArgD, Acetylornithine aminotransferase (COG4992; EC 2.6.1.11;EC 2.6.1.17): MRB58_RS12830 (WP_244777504.1, 399 aa)
  N(2)-acetyl-L-ornithine + 2-oxoglutarate = N-acetyl-L-glutamate 5-semialdehyde + L-glutamate; N-succinyl-(2S,6S)-2,6-diaminopimelate + 2-oxoglutarate = (S)-2-succinylamino-6-oxoheptanedioate + L-glutamate
- ArgE, Acetylornithine deacetylase (COG0624; EC 3.5.1.16): MRB58_RS03510 (WP_244780328.1, 412 aa), MRB58_RS04620 (WP_244780564.1, 460 aa), MRB58_RS06165 (WP_244780848.1, 384 aa), MRB58_RS07255 (WP_244781920.1, 378 aa), MRB58_RS07575 (WP_244781120.1, 426 aa), MRB58_RS11915 (WP_244777196.1, 430 aa), MRB58_RS13995 (WP_244777745.1, 399 aa), MRB58_RS14620 (WP_244777859.1, 427 aa), MRB58_RS15105 (WP_244777948.1, 384 aa), MRB58_RS19585 (WP_244778770.1, 411 aa), MRB58_RS21615 (WP_244779143.1, 461 aa), MRB58_RS22620 (WP_244779393.1, 401 aa), MRB58_RS22885 (WP_244779478.1, 370 aa), MRB58_RS24240 (WP_244782351.1, 459 aa), MRB58_RS24255 (WP_244782354.1, 389 aa), MRB58_RS24360 (WP_244782305.1, 391 aa)
  N(2)-acetyl-L-ornithine + H2O = L-ornithine + acetate
- CarA, Carbamoylphosphate synthase small subunit (COG0505; EC 6.3.5.5): MRB58_RS08335 (WP_244781256.1, 395 aa)
  hydrogencarbonate + L-glutamine + 2 ATP + H2O = carbamoyl phosphate + L-glutamate + 2 ADP + phosphate + 2 H(+)
- CarB, Carbamoylphosphate synthase large subunit (COG0458; EC 6.3.5.5): MRB58_RS14535 (WP_244777844.1, 1107 aa)
  hydrogencarbonate + L-glutamine + 2 ATP + H2O = carbamoyl phosphate + L-glutamate + 2 ADP + phosphate + 2 H(+)
- ArgF, Ornithine carbamoyltransferase (COG0078; EC 2.1.3.3): MRB58_RS12835 (WP_244777505.1, 303 aa)
  carbamoyl phosphate + L-ornithine = L-citrulline + phosphate + H(+)
- ArgG, Argininosuccinate synthase (COG0137; EC 6.3.4.5): MRB58_RS12990 (WP_244777555.1, 403 aa)
  L-citrulline + L-aspartate + ATP = 2-(N(omega)-L-arginino)succinate + AMP + diphosphate + H(+)
- ArgH, Argininosuccinate lyase (COG0165; EC 4.3.2.1): MRB58_RS07770 (WP_244781158.1, 470 aa)
  2-(N(omega)-L-arginino)succinate = fumarate + L-arginine
Not found in this genome: ArgD (COG0160)
